Cellular respiration > oxidative phosphorylation > cytochrome c reductase complex > peptidase component MPP heterodimer > subunit alpha
Prasinoderma coloniale, MapMan bin assignment (PLAZA 5.0)

Identifier: 2.4.3.3.1
Parent bin: Cellular respiration > oxidative phosphorylation > cytochrome c reductase complex > peptidase component MPP heterodimer

Genes assigned to this bin (1):
- PRCOL_00000595
